Pathway: Homologous recombination - Spiribacter salinus
KEGG pathway ssal03440
Organism: Spiribacter salinus (Prokaryotes > Bacteria > other Gammaproteobacteria > Spiribacter)
The steps and any description are KEGG's general ones. This genome's genes are matched to them by orthology.
Class: Genetic Information Processing > Replication and repair

Genes
  SPISAL_04325: single-stranded-DNA-specific exonuclease RecJ [K07462; EC 3.1.-.-]
  SPISAL_07320: single-strand binding protein [K03111]
  SPISAL_00015: DNA replication and repair protein RecF [K03629]
  SPISAL_05480: DNA repair protein [K03584]
  recR (SPISAL_05640): recombination protein RecR [K06187]
  SPISAL_03765: recA protein [K03553]
  SPISAL_08280: DNA polymerase I [K02335; EC 2.7.7.7]
  SPISAL_02115: Holliday junction DNA helicase subunit RuvA [K03550]
  ruvB (SPISAL_02110): Holliday junction DNA helicase RuvB [K03551; EC 5.6.2.4]
  SPISAL_02120: Crossover junction endodeoxyribonuclease ruvC [K01159; EC 3.1.21.10]
  SPISAL_01465: ATP-dependent DNA helicase RecG [K03655; EC 5.6.2.4]
  SPISAL_05090: exodeoxyribonuclease V subunit beta [K03582; EC 3.1.11.5]
  SPISAL_05085: exodeoxyribonuclease V subunit gamma [K03583; EC 3.1.11.5]
  SPISAL_05095: exodeoxyribonuclease V, alpha subunit [K03581; EC 3.1.11.5]
  SPISAL_04425: DNA polymerase III subunit alpha [K02337; EC 2.7.7.7]
  SPISAL_00010: DNA polymerase III subunit beta [K02338; EC 2.7.7.7]
  SPISAL_05650: DNA polymerase III, subunits gamma and tau [K02343; EC 2.7.7.7]
  SPISAL_07250: DNA polymerase III subunit delta [K02340; EC 2.7.7.7]
  SPISAL_04035: DNA polymerase III subunit delta' [K02341; EC 2.7.7.7]
  SPISAL_03205: putative PAS/PAC sensor protein [K02342; EC 2.7.7.7]
  SPISAL_05625: DNA polymerase III subunit epsilon [K02342; EC 2.7.7.7]
  SPISAL_06285: DNA polymerase III subunit epsilon [K02342; EC 2.7.7.7]
  SPISAL_02635: DNA polymerase III chi subunit HolC [K02339; EC 2.7.7.7]
  SPISAL_01225: primosome assembly protein PriA [K04066; EC 5.6.2.4]
  SPISAL_02785: restart primosome assembly protein PriB [K02686]
